Organism: Methylophaga nitratireducenticrescens. Proteins placed by automatic annotation (unreviewed entries).

Sub-pathway: AMP from ADP
Step 1 of 1: adenylate kinase (EC 2.7.4.3). Genes: adk (Q7A_2985, I1XMZ1)
  AMP + ATP = 2 ADP [RHEA:12973]

Sub-pathway: AMP from adenine
Step 1 of 1: adenine phosphoribosyltransferase (EC 2.4.2.7). Genes: apt (Q7A_2100, I1XKJ5)
  AMP + diphosphate = 5-phospho-alpha-D-ribose 1-diphosphate + adenine [RHEA:16609]

Pathway: AMP biosynthesis via salvage pathway (purine metabolism) in Methylophaga nitratireducenticrescens.
